ADP-L-glycero-beta-D-manno-heptose biosynthesis in Candidatus Sulfurimonas baltica

Class: Nucleotide-sugar biosynthesis. Proteins placed by automatic annotation (unreviewed entries).

Sub-pathway: ADP-L-glycero-beta-D-manno-heptose from D-glycero-beta-D-manno-heptose 7-phosphate
Step 1 of 4: D-glycero-beta-D-manno-heptose-7-phosphate kinase (EC 2.7.1.167); D-glycero-beta-D-manno-heptose 1-phosphate adenylyltransferase (EC 2.7.7.70). Genes: rfaE1 (HUE88_09925, A0A7S7RMK8)
  D-glycero-beta-D-manno-heptose 7-phosphate + ATP = D-glycero-beta-D-manno-heptose 1,7-bisphosphate + ADP + H(+) [RHEA:27473]
  D-glycero-beta-D-manno-heptose 1-phosphate + ATP + H(+) = ADP-D-glycero-beta-D-manno-heptose + diphosphate [RHEA:27465]
